EMBL GEMs Imtechella halotolerans K1: genome-scale metabolic model of Imtechella halotolerans K1
Built automatically with CarveMe from the RefSeq genome (Machado et al. 2018, PMID 30192979).

The model has 1242 reactions, 946 metabolites and 547 genes. Metabolites by compartment: cytosol 709, periplasm 127, extracellular space 110.
The model file names no subsystems; reactions are grouped by the subsystem or pathway that their identifiers have in BiGG, VMH, KEGG or MetaCyc, so a group may be only a fragment of its pathway.

Subsystems (reactions, genes):
- Exchange and demand reactions: 111, 0
- Cofactor and Prosthetic Group Biosynthesis: 110, 91
- Cell Envelope Biosynthesis: 106, 29
- Nucleotide Salvage Pathway: 94, 47
- Alternate Carbon Metabolism: 62, 46
- Transport, Inner Membrane: 57, 21
- Glycerophospholipid metabolism: 57, 9
- Transport, Outer Membrane Porin: 57, 4
- Membrane Lipid Metabolism: 42, 21
- Transport: 34, 17
- Transport, extracellular: 31, 19
- Purine and Pyrimidine Biosynthesis: 22, 19
- Murein Recycling: 20, 13
- Valine, leucine, and isoleucine metabolism: 19, 15
- Methionine Metabolism: 19, 15
- Glycolysis / Gluconeogenesis: 19, 21
- Tyrosine, Tryptophan, and Phenylalanine Metabolism: 19, 21
- Reactions with no subsystem: 19, 14
- Inorganic Ion Transport and Metabolism: 18, 9
- Arginine and proline metabolism: 17, 17
- Lysine metabolism: 16, 8
- Histidine metabolism: 14, 12
- Cysteine Metabolism: 11, 22
- Threonine and Lysine Metabolism: 11, 13
- Lipopolysaccharide Biosynthesis / Recycling: 11, 12
- Murein Biosynthesis: 10, 4
- Folate Metabolism: 10, 7
- Citric Acid Cycle: 9, 12
- Transport, Outer Membrane: 9, 4
- Oxidative Phosphorylation: 9, 13
- Amino acids and related molecules: 9, 5
- Alanine and Aspartate Metabolism: 8, 9
- Glycine and Serine Metabolism: 8, 9
- Pentose phosphate pathway: 8, 8
- 4 hydroxyphenylacetate catabolism: 7, 1
- Lipids: 7, 7
- NAD Metabolism: 7, 6
- Glutamate metabolism: 6, 8
- Tyrosine metabolism: 5, 4
- Pyruvate metabolism: 5, 3
- Anaplerotic Reactions: 5, 6
- Lysine biosynthesis: 4, 3
- Nucleotide Metabolism: 4, 4
- Pyrimidine metabolism: 4, 3
- Valine, leucine and isoleucine degradation: 4, 3
- Nitrogen metabolism: 4, 2
- Nucleotides and nucleic acids: 3, 3
- Amino Acid Metabolism: 3, 2
- Sulfur metabolism: 3, 3
- Purine metabolism: 3, 2
- Methylglyoxal Metabolism: 3, 3
- Folate biosynthesis: 3, 1
- Sterol Biosynthesis: 3, 1
- Glyoxylate and dicarboxylate metabolism: 3, 1
- Galactose metabolism: 3, 2
- Glycine, serine, alanine, and threonine metabolism: 3, 2
- Fatty acid synthesis: 3, 2
- Fatty Acid Degradation: 2, 3
- Vitamins and Cofactor Biosynthesis: 2, 2
- Nucleotides: 2, 3
- TCA cycle: 2, 3
- Glycerolipid metabolism: 2, 4
- Redox Metabolism: 2, 2
- Membrane bioenergetics: 2, 1
- Riboflavin metabolism: 2, 2
- Polyprenyl Metabolism: 2, 1
- Carbohydrates and related molecules: 2, 1
- Central Metabolism: 2, 5
- Glutathione metabolism: 2, 1
- Starch and sucrose metabolism: 2, 2
- Biomass and maintenance functions: 2, 3
- Gluconeogenesis: 2, 1
- Respiration: 2, 2
- Aromatic Compound degradation: 2, 1
- Ubiquinone and other terpenoid-quinone biosynthesis: 1, 1
- Urea cycle and metabolism of amino groups: 1, 1
- Coenzymes and prosthetic groups: 1, 1
- IMP Biosynthesis: 1, 2
- Stickland Reaction: 1, 1
- Starch metabolism: 1, 1
- Phenylalanine, tyrosine and tryptophan biosynthesis: 1, 2
- Transport, ABC system: 1, 0
- Alternate Carbon and Nitrogen source, Amines and Polyamines Metabolism: 1, 1
- Secondary transporters: 1, 0
- UTP/CTP de novo Synthesis: 1, 1
- Tetrahydrobiopterin: 1, 1
- Fatty acid activation: 1, 1
- Fatty Acid Metabolism: 1, 0
- Fructose and mannose metabolism: 1, 1
- Glycolysis: 1, 2
- Glycine, serine and threonine metabolism: 1, 0
- One carbon pool by folate: 1, 2
- Membrane Metabolism: 1, 0
- Putative Transporters: 1, 0
- Glycogen Metabolism: 1, 1
- Calvin cycle/Pentose phosphate pathway: 1, 0
- Other Amino Acid Metabolism: 1, 1
- Butanoate metabolism: 1, 2
- Terpenoid backbone biosynthesis: 1, 1
- Energy Metabolism: 1, 0
- Fatty acid elongation: 1, 2
- Respiratory chain: 1, 1
- 1 2 Propanediol Catabolism: 1, 0
- Other: 1, 0
- Nitrite metabolism: 1, 1
- Homogentisate Pathway: 1, 1
- Vitamin B6 metabolism: 1, 1
- Pyridoxine Metabolism: 1, 1
- Lipopolysaccharide biosynthesis: 1, 1
- Cofactor and Prosthetic Group Metabolism: 1, 3
- UREA CYCLE: 1, 0

Biomass reaction Biomass reaction: 0.000215957 10-Formyltetrahydrofolate + 0.497466 L-Alanine + 0.000215957 S-Adenosyl-L-methionine + 0.286451 L-Arginine + 0.233442 L-Asparagine + 0.233442 L-Aspartate + 52.4155 ATP + 0.00504062 Calcium + 0.00504062 Chloride + 0.000557809 Coenzyme A + 9.68419e-05 Co2+ + 0.129292 CTP + 0.000686609 Cu2+ + 0.0886878 L-Cysteine + 0.0253397 DATP + 0.0261638 DCTP + 0.0261638 DGTP + 0.0253397 DTTP + 0.000215957 Flavin adenine dinucleotide oxidized + 0.00650293 Fe2+ + 0.00756142 Fe3+ + 0.254849 L-Glutamine + 0.254849 L-Glutamate + 0.59329 Glycine + 0.208303 GTP + 47.0666 H2O + 0.0917461 L-Histidine + 0.281354 L-Isoleucine + 0.189029 Potassium + 0.436303 L-Leucine + 0.332324 L-Lysine + 0.148832 L-Methionine + 0.00840103 Magnesium + 0.000215957 5,10-Methylenetetrahydrofolate + 0.000669178 Mn2+ + 9.68419e-05 Menaquinol 8 + 0.00177318 Nicotinamide adenine dinucleotide + 0.000432883 Nicotinamide adenine dinucleotide phosphate + 0.179414 L-Phenylalanine + 0.214074 L-Proline + 0.000215957 Pyridoxal 5'-phosphate + 0.000215957 Riboflavin + 0.208977 L-Serine + 0.004201 Sulfate + 0.000215957 5,6,7,8-Tetrahydrofolate + 0.000215957 Thiamine diphosphate + 0.245675 L-Threonine + 0.0550478 L-Tryptophan + 0.133541 L-Tyrosine + 0.0968419 Undecaprenyl-diphospho-N-acetylmuramoyl-(N-acetylglucosamine)-L-ala-D-glu-meso-2,6-diaminopimeloyl-D-ala-D-ala + 0.139553 UTP + 0.409798 L-Valine + 0.000330231 Zinc => 52.2462 ADP + 52.2462 H+ + 52.242 Phosphate + 0.749462 Diphosphate